L-proline biosynthesis in Ciconia maguari

Class: Amino-acid biosynthesis. Proteins placed by automatic annotation (unreviewed entries).

Sub-pathway: L-glutamate 5-semialdehyde from L-glutamate
Step 2 of 2: glutamate-5-semialdehyde dehydrogenase (EC 1.2.1.41); glutamate 5-kinase (EC 2.7.2.11). Genes: Aldh18a1 (CICMAG_R03986, A0A7L0BEM4)
  L-glutamate 5-semialdehyde + phosphate + NADP(+) = L-glutamyl 5-phosphate + NADPH + H(+) [RHEA:19541]
  L-glutamate + ATP = L-glutamyl 5-phosphate + ADP [RHEA:14877]

Sub-pathway: L-glutamate 5-semialdehyde from L-ornithine
Step 1 of 1: ornithine aminotransferase (EC 2.6.1.13). Genes: Oat (CICMAG_R04788, A0A7L0B7R1)
  a 2-oxocarboxylate + L-ornithine = L-glutamate 5-semialdehyde + an L-alpha-amino acid [RHEA:13877]
  L-ornithine + 2-oxoglutarate = L-glutamate 5-semialdehyde + L-glutamate [RHEA:25160]

Sub-pathway: L-proline from L-glutamate 5-semialdehyde
Step 1 of 1: pyrroline-5-carboxylate reductase (EC 1.5.1.2). Genes: Pycr3 (CICMAG_R10642, A0A7L0ACZ5), Pycr2 (CICMAG_R12076, A0A7L0AKJ6)
  L-proline + NADP(+) = (S)-1-pyrroline-5-carboxylate + NADPH + 2 H(+) [RHEA:14109]
  L-proline + NAD(+) = (S)-1-pyrroline-5-carboxylate + NADH + 2 H(+) [RHEA:14105]
